Organism: Bacillus mesophilum. Proteins placed by automatic annotation (unreviewed entries).

Other members. Genes: F7732_19315 (A0A7V7UT87)

Pathway: sucrose metabolism (glycan biosynthesis) in Bacillus mesophilum.
